Organism: Glycine max
Source: MapMan bin assignment (MapMan store resource 533)

Genes assigned to this bin (21):
- LOC100812212 (zinc transporter 4, chloroplastic)
- LOC100805124 (zinc transporter 1)
- LOC100784872 (fe(2+) transport protein 1)
- LOC100791492 (zinc transporter 1)
- LOC100791239 (zinc transporter 11)
- LOC100784745 (zinc transporter 6, chloroplastic)
- LOC100795511 (probable zinc transporter 10-like)
- LOC547695 (zinc transporter protein ZIP1)
- LOC100794874 (zinc transporter 1)
- LOC100809426 (zinc transporter 4, chloroplastic)
- LOC100809940 (zinc transporter 11)
- LOC100802186 (zinc transporter 6, chloroplastic)
- LOC100788541 (zinc transporter 1-like)
- LOC100797310 (zinc transporter 6, chloroplastic)
- glyma.04g051100
- glyma.14g094900
- LOC100789557 (zinc transporter 8)
- glyma.13g338200
- IRT (probable zinc transporter 10-like)
- LOC100776614 (zinc transporter 1)
- glyma.16g060200

MapMan bin: Solute transport > carrier-mediated transport > ZIP family > metal cation transporter (ZIP)
Identifier: 24.2.11.1
Parent bin: Solute transport > carrier-mediated transport > ZIP family
